Organism: Paraplanobispora siamensis. Proteins placed by automatic annotation (unreviewed entries).

Sub-pathway: CO(2) and NH(3) from urea (urease route)
Step 1 of 1: urease (EC 3.5.1.5). Genes: ureAB (Psi01_34790, A0A8J3SGE5), ureC2 (Psi01_34780, A0A8J3SNI8), ureA (Psi01_27780, A0A8J3WJX8), ureC (Psi01_27760, A0A8J3WLS9)
  urea + 2 H2O + H(+) = hydrogencarbonate + 2 NH4(+) [RHEA:20557]

Pathway: urea degradation (nitrogen metabolism) in Paraplanobispora siamensis.
